MapMan bin: Protein modification > targeting peptide maturation > mitochondrion > IMP inner mitochondrial membrane signal peptidase heterodimer > component IMP2
Species: Salvia bowleyana
Database: MapMan bin assignment (PLAZA 5.0)
Identifier: 18.11.2.1.2
Parent bin: Protein modification > targeting peptide maturation > mitochondrion > IMP inner mitochondrial membrane signal peptidase heterodimer

Genes assigned to this bin (1):
- SalBow4G0683
